Organism: Acetobacter pasteurianus IFO 3283-01, genome GCF_000010825.1 (Alphaproteobacteria); 10 of 14 orthologous groups of one pathway present.

- GlnS, Glutamyl-tRNA synthetase (COG0008; EC 6.1.1.17): APA01_RS03845 (WP_012812671.1, 468 aa), APA01_RS09745 (WP_014457130.1, 442 aa), APA01_RS09935 (WP_014457161.1, 303 aa)
- HemB, Delta-aminolevulinic acid dehydratase (porphobilinogen synthase) (COG0113; EC 4.2.1.24): APA01_RS09845 (WP_014457148.1, 334 aa)
- HemC, Porphobilinogen deaminase (COG0181; EC 2.5.1.61): APA01_RS04020 (WP_003628319.1, 357 aa)
- HemD, Uroporphyrinogen-III synthase (COG1587; EC 4.2.1.75): APA01_RS04025 (WP_004449010.1, 242 aa)
- HemE, Uroporphyrinogen-III decarboxylase (COG0407; EC 4.1.1.37): APA01_RS13585 (WP_041632940.1, 358 aa)
- HemF, Coproporphyrinogen III oxidase, oxygen-dependent (COG0408; EC 1.3.3.3): APA01_RS04065 (WP_012812694.1, 304 aa)
- HemN, Coproporphyrinogen III oxidase, SAM-dependent (COG0635; EC 1.3.98.3): APA01_RS11810 (WP_014457457.1, 384 aa), APA01_RS13015 (WP_003626492.1, 461 aa)
- HemJ, Protoporphyrinogen oxidase HemJ (COG1981; EC 1.3.99.-): APA01_RS13575 (WP_014457635.1, 150 aa)
- HemH, Protoheme ferro-lyase (ferrochelatase) (COG0276; EC 4.99.1.1): APA01_RS12910 (WP_014457563.1, 342 aa)
- CysG2, Siroheme synthase (precorrin-2 oxidase/ferrochelatase domain) (COG1648; EC 1.3.1.76): APA01_RS11150 (WP_014457348.1, 467 aa)
Not found in this genome: HemA (COG0373), HemL (COG0001), FldA (COG0716), HemY (COG1232)

Pathway or system: Heme biosynthesis.
